Notch signaling pathway - Microcebus murinus (gray mouse lemur)
KEGG pathway mmur04330
Organism: Microcebus murinus (gray mouse lemur) (Eukaryotes > Animals > Mammals > Primates)
Projected from a reference pathway through KEGG orthologs, so not all of it need apply to this organism.
Class: Environmental Information Processing > Signal transduction

The Notch signaling pathway is an evolutionarily conserved, intercellular signaling mechanism essential for proper embryonic development in all metazoan organisms in the Animal kingdom. The Notch proteins (Notch1-Notch4 in vertebrates) are single-pass receptors that are activated by the Delta (or Delta-like) and Jagged/Serrate families of membrane-bound ligands. They are transported to the plasma membrane as cleaved, but otherwise intact polypeptides. Interaction with ligand leads to two additional proteolytic cleavages that liberate the Notch intracellular domain (NICD) from the plasma membrane. The NICD translocates to the nucleus, where it forms a complex with the DNA binding protein CSL, displacing a histone deacetylase (HDAc)-co-repressor (CoR) complex from CSL. Components of an activation complex, such as MAML1 and histone acetyltransferases (HATs), are recruited to the NICD-CSL complex, leading to the transcriptional activation of Notch target genes.

[Interactions and regulation (reference wiring, genes placed by orthology)]
LFNG/RFNG/MFNG activates and inhibits NOTCH1 group (NOTCH1, NOTCH2, NOTCH3, NOTCH4).
NOTCH1 group activates DTX4 group (DTX4, DTX1, DTX2, DTX3, DTX3L).
NOTCH1 group is linked to RBPJ/RBPJL via Notch intracellular domain.
RBPJ/RBPJL induces expression of HES1/HES5, PTCRA, HEY1/HEY2/HEYL and NRARP.
RBPJ/RBPJL binds SNW1.
DLL4/DLL3/DLL1 activates NOTCH1 group.
JAG1/JAG2 activates and inhibits NOTCH1 group.
ADAM17 activates NOTCH1 group.
NUMB/NUMBL inhibits NOTCH1 group.
ITCH inhibits NOTCH1 group by ubiquitination.
The complex of APH1B/APH1A + PSEN1/PSEN2 + PSENEN + NCSTN activates NOTCH1 group.
The complex of EP300 group (EP300, CREBBP, KAT2A, KAT2B) + MAML2/MAML3/MAML1 activates RBPJ/RBPJL.
DVL3/DVL1/DVL2 inhibits NOTCH1 group.
SPEN inhibits RBPJ/RBPJL.
The complex of HDAC2/HDAC1 + CTBP2/CTBP1 inhibits RBPJ/RBPJL.
HES1 inhibits RBPJ/RBPJL.
The complex of HDAC2/HDAC1 + TLE1 group (TLE1, TLE7, TLE4, TLE3, TLE2, TLE6) inhibits RBPJ/RBPJL.
The complex of HDAC2/HDAC1 + CIRSR + NCOR2 inhibits RBPJ/RBPJL.
NRARP inhibits RBPJ/RBPJL.
ATXN1L/ATXN1 inhibits RBPJ/RBPJL.

[Genes]
DVL3 (105855775): segment polarity protein dishevelled homolog DVL-3 isoform X1 [K02353]
DVL1 (105877644): segment polarity protein dishevelled homolog DVL-1 isoform X1 [K02353]
DVL2 (105877972): segment polarity protein dishevelled homolog DVL-2 isoform X1 [K02353]
NOTCH1 (105880779): neurogenic locus notch homolog protein 1 [K02599]
CTBP2 (105880362): C-terminal-binding protein 2 isoform X1 [K04496; EC 1.1.1.428]
CTBP1 (105881649): C-terminal-binding protein 1 isoform X1 [K04496; EC 1.1.1.428]
TLE1 (105855352): transducin-like enhancer protein 1 isoform X1 [K04497]
TLE7 (105859051): transducin-like enhancer protein 4 [K04497]
TLE4 (105863012): transducin-like enhancer protein 4 isoform X1 [K04497]
TLE3 (105873410): transducin-like enhancer protein 3 isoform X1 [K04497]
TLE2 (105873967): transducin-like enhancer protein 2 isoform X1 [K04497]
TLE6 (105873969): transducin-like enhancer protein 6 [K04497]
EP300 (105858560): histone acetyltransferase p300 [K04498; EC 2.3.1.48]
CREBBP (105859673): CREB-binding protein isoform X1 [K04498; EC 2.3.1.48]
PSEN1 (105858213): presenilin-1 [K04505; EC 3.4.23.-]
PSEN2 (105863820): presenilin 2 [K04522; EC 3.4.23.-]
ITCH (105865825): E3 ubiquitin-protein ligase Itchy homolog isoform X1 [K05632; EC 2.3.2.26]
LFNG (105868435): beta-1,3-N-acetylglucosaminyltransferase lunatic fringe isoform X1 [K05948; EC 2.4.1.222]
RFNG (105878072): LOW QUALITY PROTEIN: beta-1,3-N-acetylglucosaminyltransferase radical fringe [K05948; EC 2.4.1.222]
MFNG (105883754): beta-1,3-N-acetylglucosaminyltransferase manic fringe isoform X1 [K05948; EC 2.4.1.222]
DLL4 (105872462): delta-like protein 4 isoform X1 [K06051]
DLL3 (105876785): delta-like protein 3 [K06051]
DLL1 (105881075): delta-like protein 1 [K06051]
JAG1 (105880047): protein jagged-1 [K06052]
RBPJ (105865767): recombining binding protein suppressor of hairless isoform X1 [K06053]
RBPJL (105879842): recombining binding protein suppressor of hairless-like protein [K06053]
HES1 (105879778): transcription factor HES-1 [K06054]
HES5 (105877383): transcription factor HES-5 [K06055]
PTCRA (105875840): pre T-cell antigen receptor alpha [K06056]
NUMB (105858264): protein numb homolog isoform X1 [K06057]
NUMBL (105876757): numb-like protein isoform X3 [K06057]
DTX4 (105863149): deltex [K06058; EC 2.3.2.27]
DTX1 (105866759): deltex [K06058; EC 2.3.2.27]
DTX2 (105868342): deltex [K06058; EC 2.3.2.27]
DTX3 (105877989): deltex [K06058; EC 2.3.2.27]
DTX3L (109730796): deltex [K06058; EC 2.3.2.27]
ADAM17 (105882940): disintegrin and metalloproteinase domain-containing protein 17 [K06059; EC 3.4.24.86]
MAML2 (105859773): mastermind-like protein 2 isoform X1 [K06061]
MAML3 (105872350): mastermind-like protein 3 isoform X1 [K06061]
MAML1 (105885201): mastermind-like protein 1 [K06061]
KAT2A (105859434): histone acetyltransferase [K06062; EC 2.3.1.48]
KAT2B (105881572): histone acetyltransferase [K06062; EC 2.3.1.48]
SNW1 (105859367): SNW domain-containing protein 1 [K06063]
NCOR2 (105880854): nuclear receptor co-repressor 2 [K06065]
CIRSR (105865057): CBF1 interacting corepressor [K06066]
HDAC2 (105864982): LOW QUALITY PROTEIN: histone deacetylase 2 [K06067; EC 3.5.1.98]
HDAC1 (105871810): histone deacetylase 1 isoform X1 [K06067; EC 3.5.1.98]
PSENEN (105876914): presenilin enhancer 2 [K06170]
NCSTN (105862677): nicastrin [K06171]
APH1B (105868106): gamma-secretase subunit APH-1 [K06172]
APH1A (105872980): gamma-secretase subunit APH-1 [K06172]
HEY1 (105857587): LOW QUALITY PROTEIN: hairy/enhancer-of-split related with YRPW motif protein 1 [K09091]
HEY2 (105878200): hairy/enhancer-of-split related with YRPW motif protein 2 [K09091]
HEYL (105879536): hairy/enhancer-of-split related with YRPW motif-like protein isoform X1 [K09091]
NOTCH2 (105869800): neurogenic locus notch homolog protein 2 [K20994]
NOTCH3 (105867903): LOW QUALITY PROTEIN: neurogenic locus notch homolog protein 3 [K20995]
NOTCH4 (105858142): neurogenic locus notch homolog protein 4 isoform X1 [K20996]
JAG2 (105861143): protein jagged-2 [K21635]
ATXN1L (105858963): ataxin-1 [K23616]
ATXN1 (105865136): ataxin-1 [K23616]
SPEN (105870451): Msx2-interacting protein [K25100]
NRARP (105882245): Notch-regulated ankyrin repeat-containing protein [K26480]
